Threonine and Lysine Metabolism in Desulfobacca acetoxidans DSM 11109
Subsystem of EMBL GEMs Desulfobacca acetoxidans DSM 11109, a genome-scale metabolic model of Desulfobacca acetoxidans DSM 11109. It holds 12 reactions and 9 genes.
The model file names no subsystems; reactions are grouped by the subsystem or pathway that their identifiers have in BiGG, VMH, KEGG or MetaCyc, so a group may be only a fragment of its pathway.

1. Aspartate kinase (ASPK), EC 2.7.2.4
   L-Aspartate + ATP <=> 4-Phospho-L-aspartate + ADP  (cytosol)
   Genes: WP_013707265.1

2. Aspartate-semialdehyde dehydrogenase (ASAD), EC 1.2.1.11
   L-Aspartate 4-semialdehyde + NADP+ + Phosphate <=> 4-Phospho-L-aspartate + H+ + NADPH  (cytosol)
   Genes: WP_013707831.1

3. L-allo-threonine dehydrogenase (ATHRDHr), EC 1.1.1.381
   L-Allo-threonine + NADP+ <=> L-2-Amino-3-oxobutanoate + H+ + NADPH  (cytosol)

4. Homoserine dehydrogenase (NADPH) (HSDy), EC 1.1.1.3
   L-Homoserine + NADP+ <=> L-Aspartate 4-semialdehyde + H+ + NADPH  (cytosol)
   Genes: WP_013706968.1

5. Dihydrodipicolinate synthase (DHDPS)
   L-Aspartate 4-semialdehyde + Pyruvate => 2,3-Dihydrodipicolinate + H+ + 2 H2O  (cytosol)
   Genes: WP_013707419.1

6. Dihydrodipicolinate reductase (NADPH) (DHDPRy), EC 1.3.1.26
   2,3-Dihydrodipicolinate + H+ + NADPH => NADP+ + 2,3,4,5-Tetrahydrodipicolinate  (cytosol)
   Genes: WP_013707420.1

7. Tetrahydrodipicolinate succinylase (THDPS), EC 2.3.1.117
   H2O + Succinyl-CoA + 2,3,4,5-Tetrahydrodipicolinate => CoA + N-Succinyl-2-L-amino-6-oxoheptanedioate  (cytosol)

8. Succinyldiaminopimelate transaminase (SDPTA), EC 2.6.1.17
   2-Oxoglutarate + N-Succinyl-LL-2,6-diaminoheptanedioate <=> L-Glutamate + N-Succinyl-2-L-amino-6-oxoheptanedioate  (cytosol)
   Genes: WP_013707423.1

9. Succinyl-diaminopimelate desuccinylase (SDPDS), EC 3.5.1.18
   H2O + N-Succinyl-LL-2,6-diaminoheptanedioate => LL-2,6-Diaminoheptanedioate + Succinate  (cytosol)

10. Diaminopimelate epimerase (DAPE), EC 5.1.1.7
   LL-2,6-Diaminoheptanedioate <=> Meso-2,6-Diaminoheptanedioate  (cytosol)
   Genes: WP_013707418.1

11. Diaminopimelate decarboxylase (DAPDC), EC 4.1.1.20
   Meso-2,6-Diaminoheptanedioate + H+ => CO2 + L-Lysine  (cytosol)
   Genes: WP_013707417.1

12. Threonine synthase (THRS), EC 4.2.3.1
   H2O + O-Phospho-L-homoserine => Phosphate + L-Threonine  (cytosol)
   Genes: WP_083800313.1

Genes: WP_013707831.1, WP_013707265.1, WP_013707417.1, WP_013707418.1, WP_013707420.1, WP_013707419.1, WP_013706968.1, WP_013707423.1, WP_083800313.1